Organism: Pseudidiomarina aquimaris. Proteins placed by automatic annotation (unreviewed entries).

Member: UDP-glucose 4-epimerase (EC 5.1.3.2). Genes: galE (CWE21_10390, A0A432XCU5)
  UDP-alpha-D-glucose = UDP-alpha-D-galactose [RHEA:22168]

Pathway: galactose metabolism (carbohydrate metabolism) in Pseudidiomarina aquimaris.
